Glycolysis in Luteimonas viscosa

Class: Carbohydrate degradation. Proteins placed by automatic annotation (unreviewed entries).

Sub-pathway: D-glyceraldehyde 3-phosphate and glycerone phosphate from D-glucose
Step 2 of 4: glucose-6-phosphate isomerase (EC 5.3.1.9). Genes: pgi (FZO89_02130, A0A5D4XKI2)
  alpha-D-glucose 6-phosphate = beta-D-fructose 6-phosphate [RHEA:11816]
Step 3 of 4: diphosphate--fructose-6-phosphate 1-phosphotransferase (EC 2.7.1.90). Genes: pfp (FZO89_06160, A0A5D4XPI3)
  beta-D-fructose 6-phosphate + diphosphate = beta-D-fructose 1,6-bisphosphate + phosphate + H(+) [RHEA:13613]
Step 4 of 4: fructose-bisphosphate aldolase (EC 4.1.2.13). Genes: FZO89_05595 (A0A5D4XM71)
  beta-D-fructose 1,6-bisphosphate = D-glyceraldehyde 3-phosphate + dihydroxyacetone phosphate [RHEA:14729]

Sub-pathway: D-glyceraldehyde 3-phosphate from glycerone phosphate
Step 1 of 1: triose-phosphate isomerase (EC 5.3.1.1). Genes: tpiA (FZO89_01900, A0A5D4XLV6)
  D-glyceraldehyde 3-phosphate = dihydroxyacetone phosphate [RHEA:18585]

Sub-pathway: pyruvate from D-glyceraldehyde 3-phosphate
Step 2 of 5: phosphoglycerate kinase (EC 2.7.2.3). Genes: pgk (FZO89_05620, A0A5D4XS47)
  (2R)-3-phosphoglycerate + ATP = (2R)-3-phospho-glyceroyl phosphate + ADP [RHEA:14801]
Step 3 of 5: phosphoglycerate mutase (2,3-diphosphoglycerate-dependent) (EC 5.4.2.11); phosphoglycerate mutase (2,3-diphosphoglycerate-independent) (EC 5.4.2.12). Genes: gpmI (FZO89_10680, A0A5D4XRU4)
  (2R)-2-phosphoglycerate = (2R)-3-phosphoglycerate [RHEA:15901]
Step 4 of 5: phosphopyruvate hydratase (EC 4.2.1.11). Genes: eno (FZO89_02465, A0A5D4XKL1)
  (2R)-2-phosphoglycerate = phosphoenolpyruvate + H2O [RHEA:10164]
Step 5 of 5: pyruvate kinase (EC 2.7.1.40). Genes: pyk (FZO89_05600, A0A5D4XM60)
  pyruvate + ATP = phosphoenolpyruvate + ADP + H(+) [RHEA:18157]

Not placed at a step:
Other members. Genes: FZO89_09850 (A0A5D4XPM9)
